Moraxella catarrhalis 74P50B1
=============================

Carbohydrate-active enzymes of this genome, by CAZy family (locus or protein name [GenBank protein]).
Taxonomy ID: 480
Lineage: cellular organisms; Bacteria; Pseudomonadati; Pseudomonadota; Gammaproteobacteria; Moraxellales; Moraxellaceae; Moraxella
Glycoside Hydrolases (GH) in 6 proteins; GlycosylTransferases (GT) in 13 proteins; Carbohydrate Esterases (CE) in 1 proteins; Carbohydrate-Binding Modules (CBM) in 4 proteins

GH3 (1): EJK51_0281 [AZQ91100.1]
GH23 (2): EJK51_0713 [AZQ90556.1]; EJK51_1508 [AZQ90698.1]
GH23+CBM50+CBM50+CBM50+CBM50+CBM50+CBM50 (1): EJK51_1050 (SafA) [AZQ91780.1]
GH103 (2): EJK51_0968 [AZQ90609.1]; EJK51_0208 [AZQ90692.1]
GT2+GT2 (1): EJK51_1141 [AZQ91879.1]
GT4 (3): EJK51_1143 [AZQ91118.1]; EJK51_1117 [AZQ90828.1]; EJK51_1144 [AZQ91188.1]
GT19 (1): EJK51_1217 (LpxB) [AZQ91772.1]
GT25 (1): EJK51_1142 [AZQ90332.1]
GT28 (1): EJK51_0301 (MurG) [AZQ92093.1]
GT30 (1): EJK51_1429 [AZQ91753.1]
GT32 (1): EJK51_1145 [AZQ92112.1]
GT51 (3): EJK51_0656 (MrcB) [AZQ91981.1]; EJK51_0467 [AZQ91710.1]; EJK51_1212 (MtgA) [AZQ91801.1]
GT119 (1): EJK51_1591 [AZQ90846.1]
CE11 (1): EJK51_0459 (LpxC) [AZQ91978.1]
CBM50 (3): EJK51_1604 [AZQ91681.1]; EJK51_1168 [AZQ90866.1]; EJK51_1481 [AZQ92147.1]